# Snx19
Organism: Mus musculus (translated from human by orthology)
Evidence: text mining, prediction, high-throughput screens or automatic expansion of pathway diagrams; not curated as such by hand
Identifier: Q6P4T1
Protein name: Sorting nexin-19

Text-mined or predicted regulation:
1. E2f4 (Transcription factor E2F4) regulates transcription of Snx19 [HTRIdb, PAZAR, DoRothEA confidence D; PMID 17531812]
2. Transcription factors without a cited paper, each regulates transcription of Snx19: Cebpa, Egr1, Esr1, Ets1, Fos, Foxa1, Foxp1, Gata2, Hnf4a, Mitf, Tfap2c, Tp53 [PAZAR, DoRothEA confidence D]; Ctcf [ENCODE-proximal, HOCOMOCO, JASPAR, PAZAR, DoRothEA confidence C]